Tricarboxylic acid cycle in Microcella alkaliphila

Class: Carbohydrate metabolism. Proteins placed by automatic annotation (unreviewed entries).

Sub-pathway: succinyl-CoA from 2-oxoglutarate (dehydrogenase route)
Step 1 of 1: dihydrolipoyllysine-residue succinyltransferase (EC 2.3.1.61); oxoglutarate dehydrogenase (succinyl-transferring) (EC 1.2.4.2). Genes: EV140_2433 (A0A4Q7TCQ4)
  N(6)-[(R)-dihydrolipoyl]-L-lysyl-[protein] + succinyl-CoA = N(6)-[(R)-S(8)-succinyldihydrolipoyl]-L-lysyl-[protein] + CoA [RHEA:15213]
  N(6)-[(R)-lipoyl]-L-lysyl-[protein] + 2-oxoglutarate + H(+) = N(6)-[(R)-S(8)-succinyldihydrolipoyl]-L-lysyl-[protein] + CO2 [RHEA:12188]

Sub-pathway: succinate from succinyl-CoA (ligase route)
Step 1 of 1: succinate--CoA ligase (ADP-forming) (EC 6.2.1.5); succinate--CoA ligase (GDP-forming) (EC 6.2.1.4). Genes: sucD (EV140_2115, A0A4Q7TD85), sucC (EV140_2116, A0A4Q7TF07)
  succinate + ATP + CoA = succinyl-CoA + ADP + phosphate [RHEA:17661]
  GTP + succinate + CoA = succinyl-CoA + GDP + phosphate [RHEA:22120]

Sub-pathway: fumarate from succinate (eukaryal route)
Step 1 of 1: succinate dehydrogenase (EC 1.3.5.1). Genes: EV140_2558 (A0A4Q7TDB8)
  a quinone + succinate = fumarate + a quinol [RHEA:40523]

Sub-pathway: (S)-malate from fumarate
Step 1 of 1: fumarate hydratase (EC 4.2.1.2). Genes: fumC (EV140_0843, A0A4Q7TNB2)
  (S)-malate = fumarate + H2O [RHEA:12460]

Sub-pathway: oxaloacetate from (S)-malate (quinone route)
Step 1 of 1: malate dehydrogenase (quinone) (EC 1.1.5.4). Genes: mqo (EV140_1196, A0A4Q7TMV3)
  (S)-malate + a quinone = a quinol + oxaloacetate [RHEA:46012]

Sub-pathway: isocitrate from oxaloacetate
Step 1 of 2: citrate synthase (unknown stereospecificity) (EC 2.3.3.16); citrate (Si)-synthase (EC 2.3.3.1). Genes: EV140_2370 (A0A4Q7TF08), EV140_0768 (A0A4V6MBU1)
  oxaloacetate + acetyl-CoA + H2O = citrate + CoA + H(+) [RHEA:16845]
Step 2 of 2: aconitate hydratase (EC 4.2.1.3). Genes: EV140_0484 (A0A4Q7TWT6)
  citrate = D-threo-isocitrate [RHEA:10336]
